One subsystem of 699041.3 (emmamglass/ProbioticsAndWomensHealth), a genome-scale metabolic model of Corynebacterium hindlerae: 5 reactions and 6 genes.
The model file names no subsystems; reactions are grouped by the subsystem or pathway that their identifiers have in BiGG, VMH, KEGG or MetaCyc, so a group may be only a fragment of its pathway.
Identifiers like mmw:Mmwyl1_4167 are KEGG genes, often of other species, which seem to stand in for this genome's matching genes.

- Tamoxifen + NADPH + O2 <-> Tamoxifen N-oxide + H2O + NADP in the cytosol. tamoxifen,NADPH:oxygen oxidoreductase (N-oxide-forming) (EC 1.14.13.8), encoded by mmw:Mmwyl1_4167 or kit:CFP65_0598 or cgd:CR3_0601.
- Aldophosphamide + GSH <-> 4-Glutathionyl cyclophosphamide + H2O in the cytosol. 4-Glutathionyl Cyclophosphamide Hydrolase (EC 2.5.1.18), encoded by hsi:BOX17_13615 or bic:LMTR13_32835.
- 2-Phenyl-1,3-propanediol monocarbamate + NAD <-> 3-Carbamoyl-2-phenylpropionaldehyde + NADH + H+ in the cytosol. 2-phenyl-1,3-propanediol monocarbamate:NAD+ oxidoreductase (EC 1.1.1.1), encoded by cmv:CMUST_13755.
- 4-Hydroxy-5-phenyltetrahydro-1,3-oxazin-2-one + NAD -> 5-Phenyl-1,3-oxazinane-2,4-dione + NADH + H+ in the cytosol. 4-hydroxy-5-phenyltetrahydro-1,3-oxazin-2-one:NAD+ oxidoreductase (EC 1.1.1.1), encoded by cmv:CMUST_13755.
- NADH + H+ + Aldophosphamide <-> Alcophosphamide + NAD in the cytosol. alcophosphamide:NAD+ oxidoreductase (EC 1.1.1.1), encoded by cmv:CMUST_13755.

Genes: mmw:Mmwyl1_4167, kit:CFP65_0598, cgd:CR3_0601, hsi:BOX17_13615, bic:LMTR13_32835, cmv:CMUST_13755

Subsystem: Drug metabolism - cytochrome P450